Organism: Eptatretus burgeri. Proteins placed by automatic annotation (unreviewed entries).

Sub-pathway: (S)-dihydroorotate from bicarbonate
Step 2 of 3: aspartate carbamoyltransferase (EC 2.1.3.2); carbamoyl-phosphate synthase (glutamine-hydrolyzing) (EC 6.3.5.5); carbamoyl-phosphate synthase (ammonia) (EC 6.3.4.16); glutaminase (EC 3.5.1.2). Genes: ENSEBUG00000007302.1 (A0A8C4Q8V3)
  carbamoyl phosphate + L-aspartate = N-carbamoyl-L-aspartate + phosphate + H(+) [RHEA:20013]
  hydrogencarbonate + L-glutamine + 2 ATP + H2O = carbamoyl phosphate + L-glutamate + 2 ADP + phosphate + 2 H(+) [RHEA:18633]
  hydrogencarbonate + NH4(+) + 2 ATP = carbamoyl phosphate + 2 ADP + phosphate + 2 H(+) [RHEA:18029]
  L-glutamine + H2O = L-glutamate + NH4(+) [RHEA:15889]

Sub-pathway: orotate from (S)-dihydroorotate (quinone route)
Step 1 of 1: dihydroorotate dehydrogenase (quinone) (EC 1.3.5.2). Genes: ENSEBUG00000002958.1 (A0A8C4PXR0)
  (S)-dihydroorotate + a quinone = orotate + a quinol [RHEA:30187]

Not placed at a step:
Other members. Genes: ENSEBUG00000005305.1 (A0A8C4Q0I0)

Pathway: UMP biosynthesis via de novo pathway (pyrimidine metabolism) in Eptatretus burgeri.
